# Bacterial chemotaxis - Ligilactobacillus agilis
KEGG pathway lagl02030
Organism: Ligilactobacillus agilis (Prokaryotes > Bacteria > Bacilli > Ligilactobacillus)
Genes are placed on KEGG's reference pathway by orthology. The organism may not use every step.
Class: Cellular Processes > Cell motility

Chemotaxis is the process by which cells sense chemical gradients in their environment and then move towards more favorable conditions. In chemotaxis, events at the receptors control autophosphorylation of the CheA histidine kinase, and the phosphohistidine is the substrate for the response regulator CheY, which catalyzes the transfer of the phosphoryl group to a conserved aspartate. The resulting CheY-P can interact with the switch mechanism in the motor. This interaction causes a change in behavior, such as in direction or speed of rotation of flagella.

Interactions and regulation (reference wiring, genes placed by orthology)
- Key: -> activation, -| inhibition, => induced expression, =| repressed expression, --- binding, -+- dissociation, ..> indirect effect, -/- lost interaction, ... state change.
- BEN83_03200 [cheA] -> BEN83_03210 [cheY]; BEN83_03190 [cheB] (phosphorylation)
- BEN83_03190 [cheB] -> BEN83_00580 [mcp] group (BEN83_00580 [mcp], BEN83_00620 [mcp], BEN83_01515 [mcp], BEN83_02625 [mcp], BEN83_03045 [mcp], BEN83_03175 [mcp]) (demethylation, inhibition)
- BEN83_00580 [mcp] group -> the complex of BEN83_03180 [cheW]/BEN83_03215 [cheW] + BEN83_03200 [cheA]
- BEN83_03210 [cheY] ..> the complex of BEN83_03225 [fliN] + BEN83_03220 [fliM] + BEN83_03080 [fliG]
- BEN83_03210 [cheY] -+- BEN83_03205 [cheC]
- BEN83_03205 [cheC] --- BEN83_03185 [cheD]
- BEN83_03185 [cheD] -> BEN83_00580 [mcp] group
- the complex of BEN83_03225 [fliN] + BEN83_03220 [fliM] + BEN83_03080 [fliG] ..> the complex of BEN83_03025 [motA] + BEN83_03030 [motB]
- BEN83_03195 [cheR] -> BEN83_00580 [mcp] group (methylation, inhibition)
- BEN83_03225 [fliN] -| BEN83_03210 [cheY] (dephosphorylation)

Genes
- BEN83_00580: hypothetical protein [K03406]
- BEN83_00620: hypothetical protein [K03406]
- BEN83_01515: chemotaxis protein [K03406]
- BEN83_02625: chemotaxis protein [K03406]
- BEN83_03045: hypothetical protein [K03406]
- BEN83_03175: hypothetical protein [K03406]
- BEN83_03200: chemotaxis protein CheA [K03407; EC 2.7.13.3]
- BEN83_03180: chemotaxis protein CheW [K03408]
- BEN83_03215: hypothetical protein [K03408]
- BEN83_03210: two-component system response regulator [K03413]
- BEN83_03205: chemotaxis protein CheC [K03410]
- BEN83_03190: chemotaxis response regulator protein-glutamate methylesterase [K03412; EC 3.1.1.61, 3.5.1.44]
- BEN83_03185: chemotaxis protein CheD [K03411; EC 3.5.1.44]
- BEN83_03195: chemotaxis protein CheR [K00575; EC 2.1.1.80]
- BEN83_03080: flagellar motor switch protein FliG [K02410]
- BEN83_03220: flagellar motor switch protein FliM [K02416]
- BEN83_03225: flagellar motor switch phosphatase FliY [K02417]
- BEN83_03025: flagellar motor protein MotA [K02556]
- BEN83_03030: hypothetical protein [K02557]
